# Amino sugar and nucleotide sugar metabolism - Alkalimarinus alittae
KEGG pathway alkm00520
Organism: Alkalimarinus alittae (Prokaryotes > Bacteria > other Gammaproteobacteria > Alkalimarinus)
The steps and any description are KEGG's general ones. This genome's genes are matched to them by orthology.
Class: Metabolism > Glycan biosynthesis and metabolism

UDP-MurNAc biosynthesis, Fru-6P => UDP-MurNAc (module M00995, complete in this genome)
1) D-Fructose 6-phosphate => D-Glucosamine 6-phosphate. L-Glutamine + D-Fructose 6-phosphate <=> L-Glutamate + D-Glucosamine 6-phosphate (R00768, EC 2.6.1.16). Catalysed by glutamine---fructose-6-phosphate transaminase (isomerizing): glmS (NKI27_00095).
2) D-Glucosamine 6-phosphate <=> alpha-D-Glucosamine 1-phosphate. alpha-D-Glucosamine 1-phosphate <=> D-Glucosamine 6-phosphate (R02060, EC 5.4.2.10). Catalysed by phosphoglucosamine mutase: glmM (NKI27_03610).
3) alpha-D-Glucosamine 1-phosphate => N-Acetyl-alpha-D-glucosamine 1-phosphate. Acetyl-CoA + alpha-D-Glucosamine 1-phosphate <=> CoA + N-Acetyl-alpha-D-glucosamine 1-phosphate (R05332, EC 2.3.1.157). Catalysed by bifunctional UDP-N-acetylglucosamine pyrophosphorylase / glucosamine-1-phosphate N-acetyltransferase: glmU (NKI27_00090).
4) N-Acetyl-alpha-D-glucosamine 1-phosphate => UDP-N-acetyl-alpha-D-glucosamine. UTP + N-Acetyl-alpha-D-glucosamine 1-phosphate <=> Diphosphate + UDP-N-acetyl-alpha-D-glucosamine (R00416, EC 2.7.7.23). Catalysed by bifunctional UDP-N-acetylglucosamine pyrophosphorylase / glucosamine-1-phosphate N-acetyltransferase: glmU.
5) UDP-N-acetyl-alpha-D-glucosamine => UDP-N-acetyl-3-(1-carboxyvinyl)-D-glucosamine. Phosphoenolpyruvate + UDP-N-acetyl-alpha-D-glucosamine <=> UDP-N-acetyl-3-(1-carboxyvinyl)-D-glucosamine + Orthophosphate (R00660, EC 2.5.1.7). Catalysed by UDP-N-acetylglucosamine 1-carboxyvinyltransferase: murA (NKI27_14130).
6) UDP-N-acetyl-3-(1-carboxyvinyl)-D-glucosamine => UDP-N-acetylmuramate. UDP-N-acetylmuramate + NAD+ <=> UDP-N-acetyl-3-(1-carboxyvinyl)-D-glucosamine + NADH + H+ (R03191, EC 1.3.1.98). Catalysed by UDP-N-acetylmuramate dehydrogenase: murB (NKI27_09555). Alternatively: UDP-N-acetylmuramate + NADP+ <=> UDP-N-acetyl-3-(1-carboxyvinyl)-D-glucosamine + NADPH + H+ (R03192, EC 1.3.1.98). Catalysed by UDP-N-acetylmuramate dehydrogenase: murB.

UDP-MurNAc biosynthesis, anhMurNAc => UDP-MurNAc (module M00996, complete in this genome)
1) 1,6-Anhydro-N-acetyl-beta-muramate => N-Acetylmuramic acid 6-phosphate. ATP + 1,6-Anhydro-N-acetyl-beta-muramate + H2O <=> ADP + N-Acetylmuramic acid 6-phosphate (R12755, EC 2.7.1.170). Catalysed by anhydro-N-acetylmuramic acid kinase: NKI27_17675.
2) N-Acetylmuramic acid 6-phosphate => N-Acetylmuramate. N-Acetylmuramic acid 6-phosphate + H2O <=> N-Acetylmuramate + Orthophosphate (R11785, EC 3.1.3.105). Catalysed by N-acetyl-D-muramate 6-phosphate phosphatase: NKI27_12640.
3) N-Acetylmuramate => N-Acetylmuramic acid alpha-1-phosphate. N-Acetylmuramate + ATP <=> N-Acetylmuramic acid alpha-1-phosphate + ADP (R11024, EC 2.7.1.221). Catalysed by N-acetylmuramate 1-kinase: NKI27_02675.
4) N-Acetylmuramic acid alpha-1-phosphate => UDP-N-acetylmuramate. N-Acetylmuramic acid alpha-1-phosphate + UTP <=> UDP-N-acetylmuramate + Diphosphate (R11025, EC 2.7.7.99). Catalysed by N-acetyl-alpha-D-muramate 1-phosphate uridylyltransferase: NKI27_02670.

GDP-Man biosynthesis, Fru-6P => GDP-Man (module M01000, complete in this genome)
1) D-Fructose 6-phosphate <=> D-Mannose 6-phosphate. D-Mannose 6-phosphate <=> D-Fructose 6-phosphate (R00772, EC 5.3.1.8). Catalysed by mannose-1-phosphate guanylyltransferase / mannose-6-phosphate isomerase: NKI27_00740, NKI27_13665.
2) D-Mannose 6-phosphate <=> D-Mannose 1-phosphate (R01818, EC 5.4.2.8). Catalysed by phosphomannomutase: NKI27_00735; phosphomannomutase / phosphoglucomutase: NKI27_16940.
3) D-Mannose 1-phosphate <=> GDP-mannose. GTP + D-Mannose 1-phosphate <=> Diphosphate + GDP-mannose (R00885, EC 2.7.7.13). Catalysed by mannose-1-phosphate guanylyltransferase / mannose-6-phosphate isomerase: NKI27_00740, NKI27_13665.

UDP-GlcA/GalA biosynthesis, UDP-Glc => UDP-GlcA => UDP-GalA (module M00999, complete in this genome)
1) UDP-glucose => UDP-glucuronate. UDP-glucose + H2O + 2 NAD+ <=> UDP-glucuronate + 2 NADH + 2 H+ (R00286, EC 1.1.1.22). Catalysed by UDPglucose 6-dehydrogenase: NKI27_07570.
2) UDP-glucuronate <=> UDP-D-galacturonate (R01385, EC 5.1.3.6). Catalysed by UDP-glucuronate 4-epimerase: NKI27_07715.

UDP-Glc biosynthesis, Glc => UDP-Glc (module M00549, partly present)
1) alpha-D-Glucose => alpha-D-Glucose 6-phosphate. Reaction R01786 or R02189. No gene is listed for this step.
2) alpha-D-Glucose 6-phosphate <=> D-Glucose 1-phosphate. D-Glucose 1-phosphate <=> alpha-D-Glucose 6-phosphate (R00959, EC 5.4.2.2). Catalysed by phosphoglucomutase: pgm (NKI27_18495); phosphomannomutase / phosphoglucomutase: NKI27_16940.
3) D-Glucose 1-phosphate <=> UDP-glucose. UTP + D-Glucose 1-phosphate <=> Diphosphate + UDP-glucose (R00289, EC 2.7.7.9). Catalysed by UTP--glucose-1-phosphate uridylyltransferase: galU (NKI27_07940).

Further reactions
UDP-glucose <=> UDP-alpha-D-galactose (R00291, EC 5.1.3.2). Catalysed by UDP-glucose 4-epimerase: galE (NKI27_07565).
UDP-N-acetyl-alpha-D-glucosamine <=> UDP-N-acetyl-D-galactosamine (R00418, EC 5.1.3.7). Catalysed by UDP-N-acetylglucosamine/UDP-N-acetyl-alpha-D-glucosaminouronate 4-epimerase: NKI27_13845.
N-Acetyl-D-glucosamine => N-Acetyl-alpha-D-glucosamine 1-phosphate. N-Acetyl-D-glucosamine + ATP <=> N-Acetyl-alpha-D-glucosamine 1-phosphate + ADP (R08968, EC 2.7.1.162, 2.7.1.-). Catalysed by N-acetylmuramate 1-kinase: NKI27_02675.
Chitobiose => N-Acetyl-D-glucosamine. Chitobiose + H2O <=> 2 N-Acetyl-D-glucosamine (R00022, EC 3.2.1.52). Catalysed by beta-N-acetylhexosaminidase: nagZ (NKI27_11720).
alpha-D-Glucose 6-phosphate <=> beta-D-Fructose 6-phosphate (R02740, EC 5.3.1.9). Catalysed by glucose-6-phosphate isomerase: pgi (NKI27_17805).
alpha-D-Glucose 6-phosphate <=> D-Fructose 6-phosphate (R13199, EC 5.3.1.9). Catalysed by glucose-6-phosphate isomerase: pgi.
D-Glucose 1-phosphate => dTDP-glucose. dTTP + D-Glucose 1-phosphate <=> Diphosphate + dTDP-glucose (R02328, EC 2.7.7.24). Catalysed by glucose-1-phosphate thymidylyltransferase: rfbA (NKI27_13835).
GDP-mannose => GDP-D-mannuronate. GDP-mannose + H2O + 2 NAD+ <=> GDP-D-mannuronate + 2 NADH + 2 H+ (R00880, EC 1.1.1.132). Catalysed by GDP-mannose 6-dehydrogenase: NKI27_00790.
D-Fructose => D-Fructose 6-phosphate. ATP + D-Fructose <=> ADP + D-Fructose 6-phosphate (R00760, EC 2.7.1.4). Catalysed by fructokinase: NKI27_13050.

Modules complete in this genome
UDP-GlcNAc biosynthesis, prokaryotes, Fru-6P => UDP-GlcNAc (M00909)
UDP-MurNAc biosynthesis, Fru-6P => UDP-MurNAc (M00995)
UDP-GlcA/GalA biosynthesis, UDP-Glc => UDP-GlcA => UDP-GalA (M00999)
UDP-MurNAc biosynthesis, anhMurNAc => UDP-MurNAc (M00996)
GDP-Man biosynthesis, Fru-6P => GDP-Man (M01000)
